One subsystem of AGORA2 Lactobacillus lindneri DSM 20690 JCM 11027, a genome-scale metabolic model of Lactobacillus lindneri DSM 20690 JCM 11027, version 2.01: 3 reactions and 3 genes.
Reactions are grouped by the subsystem they have in other AGORA2 strains.

1. Acetylornithine deacetylase, reversible, EC 3.5.1.14, 3.5.1.16
   N(2)-acetyl-L-ornithine + Water <=> Acetate + Ornithine  (cytoplasm)
   Genes: BHU33_RS00590 or BHU33_RS02430

2. ornithine carbamoyltransferase, EC 2.1.3.3
   Carbamoyl phosphate + Ornithine <=> L-citrulline + proton + hydrogenphosphate  (cytoplasm)
   Genes: BHU33_RS00660

3. L-Glutamate 5-Semialdehyde Dehydratase (Spontaneous)
   L-Glutamate 5-semialdehyde => 1-Pyrroline-5-carboxylate + Water + proton  (cytoplasm)

Genes: BHU33_RS00590, BHU33_RS02430, BHU33_RS00660

Subsystem: Urea cycle